Purine catabolism in Clostridiales incertae sedis nov ERR1022419
Subsystem of AGORA2 Clostridiales incertae sedis nov ERR1022419, a genome-scale metabolic model of Clostridiales incertae sedis nov ERR1022419, version 2.01. It holds 11 reactions and 11 genes.

- allantoate + H2O + 2 H+ -> CO2 + Ammonium + Ureidoglycine in the cytosol. allantoate amidinohydrolase decarboxylating (EC 3.5.3.9), encoded by Clostridiales_incertae_sedis_nov_ERR1022419.RAST.CDS.483.
- H2O + Ureidoglycine <-> Ammonium + (-)-Ureidoglycolate in the cytosol. Ureidoglycine aminohydrolase (EC 3.5.3.26), encoded by Clostridiales_incertae_sedis_nov_ERR1022419.RAST.CDS.483.
- H2O + IMP -> Inosine + phosphate in the cytosol. 5-Nucleotidase (IMP) (EC 3.1.3.5, 3.1.3.99), encoded by Clostridiales_incertae_sedis_nov_ERR1022419.RAST.CDS.3653 or (Clostridiales_incertae_sedis_nov_ERR1022419.RAST.CDS.1801 or Clostridiales_incertae_sedis_nov_ERR1022419.RAST.CDS.533).
- Inosine + phosphate <-> Hypoxanthine + alpha-D-Ribose 1-phosphate in the cytosol. Purine-Nucleoside Phosphorylase (Inosine) (EC 2.4.2.1, 2.4.2.15), encoded by Clostridiales_incertae_sedis_nov_ERR1022419.RAST.CDS.295 or Clostridiales_incertae_sedis_nov_ERR1022419.RAST.CDS.847 or Clostridiales_incertae_sedis_nov_ERR1022419.RAST.CDS.3844.
- Deoxyinosine + phosphate <-> 2-Deoxy-D-ribose 1-phosphate + Hypoxanthine in the cytosol. Purine-Nucleoside Phosphorylase (Deoxyinosine) (EC 2.4.2.1, 2.4.2.4), encoded by Clostridiales_incertae_sedis_nov_ERR1022419.RAST.CDS.295 or Clostridiales_incertae_sedis_nov_ERR1022419.RAST.CDS.3844 or Clostridiales_incertae_sedis_nov_ERR1022419.RAST.CDS.847.
- 2-deoxyadenosine + phosphate <-> 2-Deoxy-D-ribose 1-phosphate + Adenine in the cytosol. Purine-Nucleoside Phosphorylase (Deoxyadenosine) (EC 2.4.2.1), encoded by Clostridiales_incertae_sedis_nov_ERR1022419.RAST.CDS.295 or Clostridiales_incertae_sedis_nov_ERR1022419.RAST.CDS.847 or Clostridiales_incertae_sedis_nov_ERR1022419.RAST.CDS.3844.
- Deoxyguanosine + phosphate <-> 2-Deoxy-D-ribose 1-phosphate + Guanine in the cytosol. Purine-Nucleoside Phosphorylase (Deoxyguanosine) (EC 2.4.2.1, 2.4.2.4), encoded by Clostridiales_incertae_sedis_nov_ERR1022419.RAST.CDS.295 or Clostridiales_incertae_sedis_nov_ERR1022419.RAST.CDS.847 or Clostridiales_incertae_sedis_nov_ERR1022419.RAST.CDS.3844.
- Guanosine + phosphate <-> Guanine + alpha-D-Ribose 1-phosphate in the cytosol. Purine-Nucleoside Phosphorylase (Guanosine) (EC 2.4.2.1, 2.4.2.15), encoded by Clostridiales_incertae_sedis_nov_ERR1022419.RAST.CDS.847 or Clostridiales_incertae_sedis_nov_ERR1022419.RAST.CDS.3844 or Clostridiales_incertae_sedis_nov_ERR1022419.RAST.CDS.295.
- 5-Phospho-alpha-D-ribose 1-diphosphate + Xanthine -> Diphosphate + Xanthosine 5-phosphate in the cytosol. xanthine phosphoribosyltransferase (EC 2.4.2.22, 2.4.2.8), encoded by Clostridiales_incertae_sedis_nov_ERR1022419.RAST.CDS.133.
- GTP + H2O -> GMP + H+ + Diphosphate in the cytosol. Guanosine 5-Triphosphate Pyrophosphohydrolase (EC 3.6.1.19), encoded by Clostridiales_incertae_sedis_nov_ERR1022419.RAST.CDS.161.
- H2O + NAD+ + Xanthine -> H+ + NADH + Urate in the cytosol. Xanthine:NAD+ Oxidoreductase (EC 1.17.1.4), encoded by Clostridiales_incertae_sedis_nov_ERR1022419.RAST.CDS.1209 and Clostridiales_incertae_sedis_nov_ERR1022419.RAST.CDS.1208.